KDO(2)-lipid A biosynthesis in Acidiphilium multivorum AIU301

Class: Glycolipid biosynthesis. Proteins placed by automatic annotation (unreviewed entries).

Other members. Genes: acpP (ACMV_15720, F0IYQ9)
